Organism: Cellulosilyticum lentocellum DSM 5427. Proteins placed by automatic annotation (unreviewed entries).

Sub-pathway: L-asparagine from L-aspartate (ammonia route)
Step 1 of 1: aspartate--ammonia ligase (EC 6.3.1.1). Genes: asnA (Clole_1688, F2JLM1)
  L-aspartate + NH4(+) + ATP = L-asparagine + AMP + diphosphate + H(+) [RHEA:11372]

Pathway: L-asparagine biosynthesis (amino-acid biosynthesis) in Cellulosilyticum lentocellum DSM 5427.
